Organism: Trifolium pratense
Source: MapMan bin assignment (PLAZA 5.0)

Genes assigned to this bin (1):
- TPR.G28811

MapMan bin: RNA biosynthesis > organelle machinery > RNA polymerase activities > plastid-encoded RNA polymerase (PEP) complex > essential co-factor components > component PAP8/TAC6
Identifier: 15.6.1.2.2.8
Parent bin: RNA biosynthesis > organelle machinery > RNA polymerase activities > plastid-encoded RNA polymerase (PEP) complex > essential co-factor components
